Organism: Cryptosporidium ubiquitum. Proteins placed by automatic annotation (unreviewed entries).

Sub-pathway: CDP-diacylglycerol from sn-glycerol 3-phosphate
Step 3 of 3: phosphatidate cytidylyltransferase (EC 2.7.7.41). Genes: cubi_02720 (A0A1J4MI62)
  a 1,2-diacyl-sn-glycero-3-phosphate + CTP + H(+) = a CDP-1,2-diacyl-sn-glycerol + diphosphate [RHEA:16229]

Not placed at a step:
Other members. Genes: cubi_00653 (A0A1J4MG52)

Pathway: CDP-diacylglycerol biosynthesis (phospholipid metabolism) in Cryptosporidium ubiquitum.
